Prephenate biosynthesis in Chara braunii

Class: Metabolic intermediate biosynthesis. Proteins placed by automatic annotation (unreviewed entries).

Sub-pathway: prephenate from chorismate
Step 1 of 1: chorismate mutase (EC 5.4.99.5). Genes: CBR_g48729 (A0A388K4J6), CBR_g36495 (A0A388LKX5), CBR_g36499 (A0A388LL60)
  chorismate = prephenate [RHEA:13897]
